A KEGG organism pathway
Organism: Saccharothrix sp. 6-C (Prokaryotes > Bacteria > Actinomycetota > Saccharothrix)
The steps and any description are KEGG's general ones. This genome's genes are matched to them by orthology.
Only part of this genome's gene assignments is listed here.

[Reactions]
- 4-Fumarylacetoacetate => Fumarate + Acetoacetate. Acetoacetate + Fumarate <=> 4-Fumarylacetoacetate + H2O (R01364, EC 3.7.1.2). Catalysed by fumarylacetoacetase: IOD16_37190.

Name of this pathway: Styrene degradation - Saccharothrix sp. 6-C
KEGG pathway sacx00643
Class: Metabolism > Xenobiotics biodegradation and metabolism
